MapMan bin: Amino acid metabolism > pyruvate group amino acid biosynthesis > pyruvate-derived amino acids > acetolactate synthase complex > catalytic subunit
Species: Lotus japonicus
Database: MapMan bin assignment (MapMan store resource 543)
Identifier: 4.3.2.1.1
Parent bin: Amino acid metabolism > pyruvate group amino acid biosynthesis > pyruvate-derived amino acids > acetolactate synthase complex

Genes assigned to this bin (2):
- lotjagi6g1v0333700
- lotjagi1g1v0338500
